One subsystem of Path2Models BMID000000142380, a genome-scale metabolic model of uncultured Sulfuricurvum sp. RIFRC-1: 14 reactions and 12 genes.
The model assigns no subsystems; reactions are grouped by the KEGG pathway of their KEGG reaction, so a group may be only a fragment of its pathway. Arrows are two-way because the pipeline did not curate directions.

1. ATP:L-aspartate 4-phosphotransferase, EC 2.7.2.4
   ATP + L-aspartate(1-) <=> 4-phosphonato-L-aspartic acid(2-) + ADP  (intracellular)
   Genes: B649_03015

2. L-Aspartate-4-semialdehyde:NADP+ oxidoreductase (phosphorylating), EC 1.2.1.11
   H(+) + 4-phosphonato-L-aspartic acid(2-) + NADPH <=> L-aspartate 4-semialdehyde + NADP(+) + phosphate  (intracellular)
   Genes: B649_09850

3. L-Homoserine:NAD+ oxidoreductase, EC 1.1.1.3
   H(+) + NADH(2-) + L-aspartate 4-semialdehyde <=> L-homoserine zwitterion + NAD(+)  (intracellular)
   Genes: B649_10840

4. L-homoserine:NADP+ oxidoreductase, EC 1.1.1.3
   H(+) + L-aspartate 4-semialdehyde + NADPH <=> L-homoserine zwitterion + NADP(+)  (intracellular)
   Genes: B649_10840

5. 2,3,4,5-Tetrahydrodipicolinate:NADP+ oxidoreductase, EC 1.3.1.26
   H(+) + NADPH + (S)-2,3-dihydrodipicolinate <=> (S)-2,3,4,5-tetrahydrodipicolinate(2-) + NADP(+)  (intracellular)
   Genes: B649_00935

6. 2,3,4,5-Tetrahydrodipicolinate:NAD+ oxidoreductase, EC 1.3.1.26
   H(+) + NADH(2-) + (S)-2,3-dihydrodipicolinate <=> (S)-2,3,4,5-tetrahydrodipicolinate(2-) + NAD(+)  (intracellular)
   Genes: B649_00935

7. Succinyl-CoA:2,3,4,5-tetrahydropyridine-2,6-dicarboxylate N-succinyltransferase, EC 2.3.1.117
   H2O + (S)-2,3,4,5-tetrahydrodipicolinate(2-) + succinyl-CoA(5-) <=> CoA + L-2-succinylamino-6-oxoheptanedioate(3-)  (intracellular)
   Genes: B649_05590

8. L-aspartate-4-semialdehyde hydro-lyase [adding pyruvate and cyclizing; (2S,4S)-4-hydroxy-2,3,4,5-tetrahydrodipicolinate-forming], EC 4.3.3.-, 4.3.3.7
   pyruvate + L-aspartate 4-semialdehyde <=> H(+) + H2O + (4S)-4-hydroxy-2,3,4,5-tetrahydro-(2S)-dipicolinate  (intracellular)
   Genes: B649_07485

9. UDP-N-acetylmuramoyl-L-alanyl-D-glutamyl-meso-2,6-diaminoheptanedioate:D-alanyl-D-alanine ligase(ADP-forming), EC 6.3.2.10, 6.3.2.15
   H(+) + UDP-N-acetylmuramoyl-L-alanyl-D-glutamyl-6-carboxy-L-lysyl-D-alanyl-D-alanine + ADP + phosphate <=> UDP-N-acetylmuramoyl-L-alanyl-D-gamma-glutamyl-meso-2,6-diaminoheptanedioate(4-) + ATP + D-alanyl-D-alanine  (intracellular)
   Genes: B649_07435

10. UDP-N-acetylmuramoyl-L-alanyl-D-glutamate:(L)-meso-2,6-diaminoheptanedioate gamma-ligase (ADP-forming), EC 6.3.2.13
   H(+) + UDP-N-acetylmuramoyl-L-alanyl-D-gamma-glutamyl-meso-2,6-diaminoheptanedioate(4-) + ADP + phosphate <=> ATP + meso-2,6-diaminopimelic acid dizwitterion + UDP-N-acetylmuramoyl-L-alanyl-D-glutamate(4-)  (intracellular)
   Genes: B649_10795

11. LL-2,6-Diaminoheptanedioate 2-epimerase, EC 5.1.1.7
   (2S,6S)-2,6-diaminopimelic acid dizwitterion <=> meso-2,6-diaminopimelic acid dizwitterion  (intracellular)
   Genes: B649_00440

12. meso-2,6-diaminoheptanedioate carboxy-lyase (L-lysine-forming), EC 4.1.1.20
   H(+) + meso-2,6-diaminopimelic acid dizwitterion <=> CO(2) + L-lysinium(1+)  (intracellular)
   Genes: B649_09175

13. N-Succinyl-LL-2,6-diaminoheptanedioate amidohydrolase, EC 3.5.1.18
   succinate(2-) + (2S,6S)-2,6-diaminopimelic acid dizwitterion <=> N-(3-carboxylatopropionyl)-LL-2,6-diaminopimelate(2-) + H2O  (intracellular)
   Genes: B649_08645

14. acetyl-CoA:2-oxoglutarate C-acetyltransferase (thioester-hydrolysing, carboxymethyl forming), EC 2.3.3.14, 4.1.3.21
   H2O + 2-oxoglutarate + acetyl-CoA(4-) <=> H(+) + (2R)-homocitrate + CoA  (intracellular)
   Genes: B649_06590

Subsystem: Lysine biosynthesis